Lysosome - Spirosoma sp. KCTC 42546
KEGG pathway spik04142
Organism: Spirosoma sp. KCTC 42546 (Prokaryotes > Bacteria > Bacteroidota > Spirosoma)
Genes are placed on KEGG's reference pathway by orthology. The organism may not use every step.
Only part of this genome's gene assignments is listed here.
Class: Cellular Processes > Transport and catabolism

Genes:
* EXU85_04355: arylsulfatase [K01134; EC 3.1.6.8]
* EXU85_11975: sulfatase [K01134; EC 3.1.6.8]
* EXU85_19180: arylsulfatase [K01134; EC 3.1.6.8]
* EXU85_28155: arylsulfatase [K01134; EC 3.1.6.8]
* EXU85_34135: beta-galactosidase [K01195; EC 3.2.1.31]
* EXU85_16315: glucosylceramidase [K01201; EC 3.2.1.45]
* EXU85_03485: alpha-L-fucosidase [K01206; EC 3.2.1.51]
* EXU85_03490: alpha-L-fucosidase [K01206; EC 3.2.1.51]
* EXU85_06275: alpha-L-fucosidase [K01206; EC 3.2.1.51]
* EXU85_08905: alpha-L-fucosidase [K01206; EC 3.2.1.51]
* EXU85_12020: alpha-L-fucosidase [K01206; EC 3.2.1.51]
* EXU85_15570: alpha-L-fucosidase [K01206; EC 3.2.1.51]
* EXU85_28215: alpha-L-fucosidase [K01206; EC 3.2.1.51]
* EXU85_01435: N(4)-(beta-N-acetylglucosaminyl)-L-asparaginase [K01444; EC 3.5.1.26]
* EXU85_05960: sulfatase [K01565; EC 3.10.1.1]
* EXU85_03500: family 20 glycosylhydrolase [K12373; EC 3.2.1.52]
* EXU85_04240: family 20 glycosylhydrolase [K12373; EC 3.2.1.52]
* EXU85_08225: family 20 glycosylhydrolase [K12373; EC 3.2.1.52]
* EXU85_12015: family 20 glycosylhydrolase [K12373; EC 3.2.1.52]
* EXU85_12865: family 20 glycosylhydrolase [K12373; EC 3.2.1.52]
* EXU85_15910: family 20 glycosylhydrolase [K12373; EC 3.2.1.52]
* EXU85_24695: family 20 glycosylhydrolase [K12373; EC 3.2.1.52]
* EXU85_27410: beta-N-acetylhexosaminidase [K12373; EC 3.2.1.52]
* EXU85_11985: formylglycine-generating enzyme family protein [K13444; EC 1.8.3.7]
* EXU85_34755: SUMF1/EgtB/PvdOfamily nonheme iron enzyme [K13444; EC 1.8.3.7]
